Tricarboxylic acid cycle in Moraxella porci DSM 25326

Class: Carbohydrate metabolism. Proteins placed by automatic annotation (unreviewed entries).

Sub-pathway: fumarate from succinate (eukaryal route)
Step 1 of 1: succinate dehydrogenase (EC 1.3.5.1). Genes: B0681_08310 (A0A1T0CNP4)
  a quinone + succinate = fumarate + a quinol [RHEA:40523]

Sub-pathway: (S)-malate from fumarate
Step 1 of 1: fumarate hydratase (EC 4.2.1.2). Genes: fumC (B0681_01955, A0A1T0CWC4)
  (S)-malate = fumarate + H2O [RHEA:12460]

Sub-pathway: oxaloacetate from (S)-malate (quinone route)
Step 1 of 1: malate dehydrogenase (quinone) (EC 1.1.5.4). Genes: mqo (B0681_07480, A0A1T0CPS4)
  (S)-malate + a quinone = a quinol + oxaloacetate [RHEA:46012]

Sub-pathway: isocitrate from oxaloacetate
Step 1 of 2: citrate synthase (unknown stereospecificity) (EC 2.3.3.16); citrate (Si)-synthase (EC 2.3.3.1). Genes: B0681_08325 (A0A1T0CNQ1)
  oxaloacetate + acetyl-CoA + H2O = citrate + CoA + H(+) [RHEA:16845]
Step 1 of 2: citrate synthase (unknown stereospecificity) (EC 2.3.3.16); citrate (Si)-synthase (EC 2.3.3.1); 2-methylcitrate synthase (EC 2.3.3.5). Genes: B0681_09060 (A0A1T0CP25)
  oxaloacetate + acetyl-CoA + H2O = citrate + CoA + H(+) [RHEA:16845]
  propanoyl-CoA + oxaloacetate + H2O = (2S,3S)-2-methylcitrate + CoA + H(+) [RHEA:23780]
Step 2 of 2: aconitate hydratase (EC 4.2.1.3); 2-methylisocitrate dehydratase (EC 4.2.1.99). Genes: B0681_06015 (A0A1T0CRK1)
  citrate = D-threo-isocitrate [RHEA:10336]
  (2S,3R)-3-hydroxybutane-1,2,3-tricarboxylate = 2-methyl-cis-aconitate + H2O [RHEA:17941]

Not placed at a step:
Other members. Genes: B0681_08315 (A0A1T0CNP9)
